Organism: Pseudovibrio denitrificans. Proteins placed by automatic annotation (unreviewed entries).

Sub-pathway: L-alanine and anthranilate from L-kynurenine
Step 1 of 1: kynureninase (EC 3.7.1.3). Genes: kynU (SAMN05444141_106189, A0A1I7CNC7)
  L-kynurenine + H2O = anthranilate + L-alanine + H(+) [RHEA:16813]
  3-hydroxy-L-kynurenine + H2O = 3-hydroxyanthranilate + L-alanine + H(+) [RHEA:25143]

Pathway: L-kynurenine degradation (amino-acid degradation) in Pseudovibrio denitrificans.
